Receptor: CDH5
Organism: Bos taurus
Protein name: Cadherin-5

Ligands in cell-cell communication lists:
- ANGPTL4 (Angiopoietin-related protein 4): listed by ConnectomeDB2025; inferred from the human pair; PMID 21841165
- FGB (Fibrinogen beta chain): listed by ConnectomeDB2025; inferred from the human pair; PMID 19413351
- LGALS3: listed by ConnectomeDB2025; inferred from the human pair; PMID 28364041